Novobiocin biosynthesis - Thermanaerovibrio acidaminovorans
KEGG pathway tai00401
Organism: Thermanaerovibrio acidaminovorans (Prokaryotes > Bacteria > Synergistota > Thermanaerovibrio)
Genes are placed on KEGG's reference pathway by orthology. The organism may not use every step.
Class: Metabolism > Biosynthesis of other secondary metabolites

Reactions:
- L-Tyrosine <=> 3-(4-Hydroxyphenyl)pyruvate. L-Tyrosine + 2-Oxoglutarate <=> 3-(4-Hydroxyphenyl)pyruvate + L-Glutamate (R00734, EC 2.6.1.1, 2.6.1.9). Catalysed by aspartate aminotransferase: Taci_0746; histidinol-phosphate aminotransferase: Taci_0230, Taci_0938, Taci_0978.
- Prephenate => 3-(4-Hydroxyphenyl)pyruvate. Prephenate + NAD+ <=> 3-(4-Hydroxyphenyl)pyruvate + CO2 + NADH + H+ (R01728, EC 1.3.1.12). Catalysed by prephenate dehydrogenase: Taci_1638.
